Glycerophospholipid metabolism in Wolbachia pipientis wPpe
Subsystem of EMBL GEMs Wolbachia pipientis wPpe, a genome-scale metabolic model of Wolbachia pipientis wPpe. It holds 87 reactions and 9 genes.
The model file names no subsystems; reactions are grouped by the subsystem or pathway that their identifiers have in BiGG, VMH, KEGG or MetaCyc, so a group may be only a fragment of its pathway.

reaction | equation | compartment | EC | gene rule | PMID
2-acyl-glycerophospho-ethanolamine acyltransferase (n-C12:0) | 2-Acyl-sn-glycero-3-phosphoethanolamine (n-C12:0) + ATP + Dodecanoate (n-C12:0) => AMP + Phosphatidylethanolamine (didodecanoyl, n-C12:0) + Diphosphate | cytosol | - | - | -
2-acyl-glycerophospho-ethanolamine acyltransferase (n-C18:1) | 2-Acyl-sn-glycero-3-phosphoethanolamine (n-C18:1) + ATP + Octadecenoate (n-C18:1) => AMP + Phosphatidylethanolamine (dioctadec-11-enoyl, n-C18:1) + Diphosphate | cytosol | - | - | -
2-acyl-glycerophospho-glycerol acyltransferase (n-C14:1) | 2-Acyl-sn-glycero-3-phosphoglycerol (n-C14:1) + ATP + Tetradecenoate (n-C14:1) => AMP + Phosphatidylglycerol (ditetradec-7-enoyl, n-C14:1) + Diphosphate | cytosol | - | - | -
Acyl-(acyl carrier protein):phosphate acyltransferase (C12:0) | Dodecanoyl-ACP (n-C12:0ACP) + H+ + Phosphate => Acyl carrier protein + Dodecanoly-phosphate (n-C12:0) | cytosol | - | WP_070065179.1 and WP_070065209.1 | -
Acyl-phosphate:glycerol-3-phosphate acyltransferase (C12:0) | Dodecanoly-phosphate (n-C12:0) + Glycerol 3-phosphate => 1-dodecanoyl-sn-glycerol 3-phosphate + H+ + Phosphate | cytosol | - | WP_070064740.1 | -
1-tetradecanoyl-sn-glycerol 3-phosphate O-acyltransferase (n-C12:0) | 1-dodecanoyl-sn-glycerol 3-phosphate + Dodecanoyl-ACP (n-C12:0ACP) => Acyl carrier protein + 1,2-didodecanoyl-sn-glycerol 3-phosphate | cytosol | 2.3.1.51 | - | -
CDP-diacylglycerol synthetase (n-C12:0) | CTP + H+ + 1,2-didodecanoyl-sn-glycerol 3-phosphate => CDP-1,2-didodecanoylglycerol + Diphosphate | cytosol | 2.7.7.41 | WP_070064932.1 | -
Phosphatidylglycerol synthase (n-C12:0) | CDP-1,2-didodecanoylglycerol + Glycerol 3-phosphate => CMP + H+ + Phosphatidylglycerophosphate (didodecanoyl, n-C12:0) | cytosol | 2.7.8.5 | WP_070064728.1 | -
Phosphatidylglycerol phosphate phosphatase (n-C14:0) | H2O + Phosphatidylglycerophosphate (didodecanoyl, n-C12:0) => Phosphatidylglycerol (didodecanoyl, n-C12:0) + Phosphate | cytosol | 3.1.3.27 | WP_081326496.1 | -
Acyl-(acyl carrier protein):phosphate acyltransferase (C14:1) | H+ + Phosphate + Cis-tetradec-7-enoyl-[acyl-carrier protein] (n-C14:1) => Acyl carrier protein + Tetradecanoyl-phosphate (n-C14:1) | cytosol | - | WP_070065179.1 and WP_070065209.1 | -
Acyl-phosphate:glycerol-3-phosphate acyltransferase (C14:1) | Glycerol 3-phosphate + Tetradecanoyl-phosphate (n-C14:1) => 1-tetradec-7-enoyl-sn-glycerol 3-phosphate + H+ + Phosphate | cytosol | - | WP_070064740.1 | -
1-tetradec-7-enoyl-sn-glycerol 3-phosphate O-acyltransferase (n-C14:1) | 1-tetradec-7-enoyl-sn-glycerol 3-phosphate + Cis-tetradec-7-enoyl-[acyl-carrier protein] (n-C14:1) => Acyl carrier protein + 1,2-ditetradec-7-enoyl-sn-glycerol 3-phosphate | cytosol | 2.3.1.51 | - | -
CDP-diacylglycerol synthetase (n-C14:1) | CTP + H+ + 1,2-ditetradec-7-enoyl-sn-glycerol 3-phosphate => CDP-1,2-ditetradec-7-enoylglycerol + Diphosphate | cytosol | 2.7.7.41 | WP_070064932.1 | -
Phosphatidylglycerol synthase (n-C14:1) | CDP-1,2-ditetradec-7-enoylglycerol + Glycerol 3-phosphate => CMP + H+ + Phosphatidylglycerophosphate (ditetradec-7-enoyl, n-C14:1) | cytosol | - | WP_070064728.1 | -
Acyl-(acyl carrier protein):phosphate acyltransferase (C16:0) | H+ + Palmitoyl-ACP (n-C16:0ACP) + Phosphate => Acyl carrier protein + Hexadecanoyl-phosphate (n-C16:0) | cytosol | - | WP_070065179.1 and WP_070065209.1 | -
Acyl-phosphate:glycerol-3-phosphate acyltransferase (C16:0) | Glycerol 3-phosphate + Hexadecanoyl-phosphate (n-C16:0) => 1-hexadecanoyl-sn-glycerol 3-phosphate + H+ + Phosphate | cytosol | - | WP_070064740.1 | -
1-hexadecanoyl-sn-glycerol 3-phosphate O-acyltransferase (n-C16:0) | 1-hexadecanoyl-sn-glycerol 3-phosphate + Palmitoyl-ACP (n-C16:0ACP) => Acyl carrier protein + 1,2-dihexadecanoyl-sn-glycerol 3-phosphate | cytosol | 2.3.1.51 | - | -
CDP-diacylglycerol synthetase (n-C16:0) | CTP + H+ + 1,2-dihexadecanoyl-sn-glycerol 3-phosphate => CDP-1,2-dihexadecanoylglycerol + Diphosphate | cytosol | 2.7.7.41 | WP_070064932.1 | -
Phosphatidylglycerol synthase (n-C16:0) | CDP-1,2-dihexadecanoylglycerol + Glycerol 3-phosphate => CMP + H+ + Phosphatidylglycerophosphate (dihexadecanoyl, n-C16:0) | cytosol | 2.7.8.5 | WP_070064728.1 | -
Phosphatidylglycerol phosphate phosphatase (n-C16:0) | H2O + Phosphatidylglycerophosphate (dihexadecanoyl, n-C16:0) => Phosphatidylglycerol (dihexadecanoyl, n-C16:0) + Phosphate | cytosol | 3.1.3.27 | WP_081326496.1 | -
Phosphatidylserine syntase (n-C16:0) | CDP-1,2-dihexadecanoylglycerol + L-Serine => CMP + H+ + Phosphatidylserine (dihexadecanoyl, n-C16:0) | cytosol | 2.7.8.8 | WP_070064851.1 | -
Phosphatidylserine decarboxylase (n-C16:0) | H+ + Phosphatidylserine (dihexadecanoyl, n-C16:0) => CO2 + Phosphatidylethanolamine (dihexadecanoyl, n-C16:0) | cytosol | 4.1.1.65 | WP_070064737.1 | -
Acyl-(acyl carrier protein):phosphate acyltransferase (C16:1) | H+ + Cis-hexadec-9-enoyl-[acyl-carrier protein] (n-C16:1) + Phosphate => Acyl carrier protein + Hexadecanoyl-phosphate (n-C16:1) | cytosol | - | WP_070065179.1 and WP_070065209.1 | -
Acylphosphatase (C16:1) | H2O + Hexadecanoyl-phosphate (n-C16:1) => 2 H+ + Hexadecenoate (n-C16:1) + Phosphate | cytosol | - | - | -
Acyl-(acyl carrier protein):phosphate acyltransferase (C18:0) | H+ + Octadecanoyl-ACP (n-C18:0ACP) + Phosphate => Acyl carrier protein + Octadecanoyl-phosphate (n-C18:0) | cytosol | - | WP_070065179.1 and WP_070065209.1 | -
Acyl-phosphate:glycerol-3-phosphate acyltransferase (C18:0) | Glycerol 3-phosphate + Octadecanoyl-phosphate (n-C18:0) => 1-octadecanoyl-sn-glycerol 3-phosphate + H+ + Phosphate | cytosol | - | WP_070064740.1 | -
1-octadecanoyl-sn-glycerol 3-phosphate O-acyltransferase (n-C18:0) | 1-octadecanoyl-sn-glycerol 3-phosphate + Octadecanoyl-ACP (n-C18:0ACP) => Acyl carrier protein + 1,2-dioctadecanoyl-sn-glycerol 3-phosphate | cytosol | 2.3.1.51 | - | -
CDP-diacylglycerol synthetase (n-C18:0) | CTP + H+ + 1,2-dioctadecanoyl-sn-glycerol 3-phosphate => CDP-1,2-dioctadecanoylglycerol + Diphosphate | cytosol | 2.7.7.41 | WP_070064932.1 | -
Phosphatidylglycerol synthase (n-C18:0) | CDP-1,2-dioctadecanoylglycerol + Glycerol 3-phosphate => CMP + H+ + Phosphatidylglycerophosphate (dioctadecanoyl, n-C18:0) | cytosol | 2.7.8.5 | WP_070064728.1 | -
Phosphatidylglycerol phosphate phosphatase (n-C18:0) | H2O + Phosphatidylglycerophosphate (dioctadecanoyl, n-C18:0) => Phosphatidylglycerol (dioctadecanoyl, n-C18:0) + Phosphate | cytosol | 3.1.3.27 | WP_081326496.1 | -
Phosphatidylserine syntase (n-C18:0) | CDP-1,2-dioctadecanoylglycerol + L-Serine => CMP + H+ + Phosphatidylserine (dioctadecanoyl, n-C18:0) | cytosol | 2.7.8.8 | WP_070064851.1 | -
Phosphatidylserine decarboxylase (n-C18:0) | H+ + Phosphatidylserine (dioctadecanoyl, n-C18:0) => CO2 + Phosphatidylethanolamine (dioctadecanoyl, n-C18:0) | cytosol | 4.1.1.65 | WP_070064737.1 | -
Acyl-(acyl carrier protein):phosphate acyltransferase (C18:1) | H+ + Cis-octadec-11-enoyl-[acyl-carrier protein] (n-C18:1) + Phosphate => Acyl carrier protein + Octadecanoyl-phosphate (n-C18:1) | cytosol | - | WP_070065179.1 and WP_070065209.1 | -
Acyl-phosphate:glycerol-3-phosphate acyltransferase (C18:1) | Glycerol 3-phosphate + Octadecanoyl-phosphate (n-C18:1) => 1-octadec-11-enoyl-sn-glycerol 3-phosphate + H+ + Phosphate | cytosol | - | WP_070064740.1 | -
1-octadec-7-enoyl-sn-glycerol 3-phosphate O-acyltransferase (n-C18:1) | 1-octadec-11-enoyl-sn-glycerol 3-phosphate + Cis-octadec-11-enoyl-[acyl-carrier protein] (n-C18:1) => Acyl carrier protein + 1,2-dioctadec-11-enoyl-sn-glycerol 3-phosphate | cytosol | 2.3.1.51 | - | -
CDP-diacylglycerol synthetase (n-C18:1) | CTP + H+ + 1,2-dioctadec-11-enoyl-sn-glycerol 3-phosphate => CDP-1,2-dioctadec-11-enoylglycerol + Diphosphate | cytosol | 2.7.7.41 | WP_070064932.1 | -
Phosphatidylglycerol synthase (n-C18:1) | CDP-1,2-dioctadec-11-enoylglycerol + Glycerol 3-phosphate => CMP + H+ + Phosphatidylglycerophosphate (dioctadec-11-enoyl, n-C18:1) | cytosol | 2.7.8.5 | WP_070064728.1 | -
Phosphatidylglycerol phosphate phosphatase (n-C18:1) | H2O + Phosphatidylglycerophosphate (dioctadec-11-enoyl, n-C18:1) => Phosphatidylglycerol (dioctadec-11-enoyl, n-C18:1) + Phosphate | cytosol | 3.1.3.27 | WP_081326496.1 | -
Diacylglycerol kinase (n-C12:0) | 1,2-Diacyl-sn-glycerol (didodecanoyl, n-C12:0) + ATP => ADP + H+ + 1,2-didodecanoyl-sn-glycerol 3-phosphate | cytosol | - | - | -
Diacylglycerol kinase (n-C16:0) | 1,2-Diacyl-sn-glycerol (dihexadecanoyl, n-C16:0) + ATP => ADP + H+ + 1,2-dihexadecanoyl-sn-glycerol 3-phosphate | cytosol | 2.7.1.107 | - | -
Diacylglycerol kinase (n-C16:1) | 1,2-Diacyl-sn-glycerol (dihexadec-9-enoyl, n-C16:1) + ATP => ADP + H+ + 1,2-dihexadec-9-enoyl-sn-glycerol 3-phosphate | cytosol | - | - | -
CDP-diacylglycerol synthetase (n-C16:1) | CTP + H+ + 1,2-dihexadec-9-enoyl-sn-glycerol 3-phosphate => CDP-1,2-dihexadec-9-enoylglycerol + Diphosphate | cytosol | 2.7.7.41 | WP_070064932.1 | -
Phosphatidylglycerol synthase (n-C16:1) | CDP-1,2-dihexadec-9-enoylglycerol + Glycerol 3-phosphate => CMP + H+ + Phosphatidylglycerophosphate (dihexadec-9-enoyl, n-C16:1) | cytosol | 2.7.8.5 | WP_070064728.1 | -
Phosphatidylglycerol phosphate phosphatase (n-C16:1) | H2O + Phosphatidylglycerophosphate (dihexadec-9-enoyl, n-C16:1) => Phosphatidylglycerol (dihexadec-9-enoyl, n-C16:1) + Phosphate | cytosol | 3.1.3.27 | WP_081326496.1 | -
Diacylglycerol kinase (n-C18:0) | 1,2-Diacyl-sn-glycerol (dioctadecanoyl, n-C18:0) + ATP => ADP + H+ + 1,2-dioctadecanoyl-sn-glycerol 3-phosphate | cytosol | - | - | -
Diacylglycerol kinase (n-C18:1) | 1,2-Diacyl-sn-glycerol (dioctadec-11-enoyl, n-C18:1) + ATP => ADP + H+ + 1,2-dioctadec-11-enoyl-sn-glycerol 3-phosphate | cytosol | - | - | -
Glycerol-3-phosphate dehydrogenase (NAD) | Glycerol 3-phosphate + NAD+ <=> Dihydroxyacetone phosphate + H+ + NADH | cytosol | 1.1.1.94 | WP_070064625.1 | -
Phosphatidylglycerol phosphate phosphatase (periplasm, n-C14:0) | H2O + Phosphatidylglycerophosphate (didodecanoyl, n-C12:0) => Phosphatidylglycerol (didodecanoyl, n-C12:0) + Phosphate | periplasm | 3.1.3.27 | WP_081326496.1 | -
Cardiolipin synthase (periplasmic, n-C12:0) | 2 Phosphatidylglycerol (didodecanoyl, n-C12:0) <=> Cardiolipin (tetradodecanoyl, n-C12:0) + Glycerol | periplasm | - | - | -
Cardiolipin hydrolase (periplasm, n-C12:0) | Cardiolipin (tetradodecanoyl, n-C12:0) + H2O => H+ + 1,2-didodecanoyl-sn-glycerol 3-phosphate + Phosphatidylglycerol (didodecanoyl, n-C12:0) | periplasm | - | - | -
Phosphatidate phosphatase (periplasmic, n-C12:0) | H2O + 1,2-didodecanoyl-sn-glycerol 3-phosphate => 1,2-Diacyl-sn-glycerol (didodecanoyl, n-C12:0) + Phosphate | periplasm | - | - | -
Phospholipase A2 (phosphatidate, n-C12:0) (periplasm) | H2O + 1,2-didodecanoyl-sn-glycerol 3-phosphate => 1-dodecanoyl-sn-glycerol 3-phosphate + Dodecanoate (n-C12:0) + H+ | periplasm | 3.1.1.4 | - | -
Lysophospholipase L1 (2-acylglycerophosphotidate, n-C12:0) (periplasm) | 1-dodecanoyl-sn-glycerol 3-phosphate + H2O => Dodecanoate (n-C12:0) + Glycerol 3-phosphate + H+ | periplasm | 3.1.1.5 | - | -
Cardiolipin synthase (periplasmic, n-C16:0) | 2 Phosphatidylglycerol (dihexadecanoyl, n-C16:0) <=> Cardiolipin (tetrahexadecanoyl, n-C16:0) + Glycerol | periplasm | - | - | -
Cardiolipin hydrolase (periplasm, n-C16:0) | Cardiolipin (tetrahexadecanoyl, n-C16:0) + H2O => H+ + 1,2-dihexadecanoyl-sn-glycerol 3-phosphate + Phosphatidylglycerol (dihexadecanoyl, n-C16:0) | periplasm | - | - | -
Phosphatidate phosphatase (periplasmic, n-C16:0) | H2O + 1,2-dihexadecanoyl-sn-glycerol 3-phosphate => 1,2-Diacyl-sn-glycerol (dihexadecanoyl, n-C16:0) + Phosphate | periplasm | 3.1.3.4 | - | -
Phospholipase A2 (phosphatidate, n-C16:0) (periplasm) | H2O + 1,2-dihexadecanoyl-sn-glycerol 3-phosphate => 1-hexadecanoyl-sn-glycerol 3-phosphate + H+ + Hexadecanoate (n-C16:0) | periplasm | 3.1.1.4 | - | -
Lysophospholipase L1 (2-acylglycerophosphotidate, n-C16:0) (periplasm) | 1-hexadecanoyl-sn-glycerol 3-phosphate + H2O => Glycerol 3-phosphate + H+ + Hexadecanoate (n-C16:0) | periplasm | 3.1.1.5 | - | -
Cardiolipin synthase (periplasmic, n-C16:1) | 2 Phosphatidylglycerol (dihexadec-9-enoyl, n-C16:1) <=> Cardiolipin (tetrahexadec-9-enoyl, n-C16:1) + Glycerol | periplasm | - | - | -
Cardiolipin hydrolase (periplasm, n-C16:1) | Cardiolipin (tetrahexadec-9-enoyl, n-C16:1) + H2O => H+ + 1,2-dihexadec-9-enoyl-sn-glycerol 3-phosphate + Phosphatidylglycerol (dihexadec-9-enoyl, n-C16:1) | periplasm | - | - | -
Phosphatidate phosphatase (periplasmic, n-C16:1) | H2O + 1,2-dihexadec-9-enoyl-sn-glycerol 3-phosphate => 1,2-Diacyl-sn-glycerol (dihexadec-9-enoyl, n-C16:1) + Phosphate | periplasm | - | - | -
Cardiolipin synthase (periplasmic, n-C18:0) | 2 Phosphatidylglycerol (dioctadecanoyl, n-C18:0) <=> Cardiolipin (tetraoctadecanoyl, n-C18:0) + Glycerol | periplasm | - | - | -
Cardiolipin hydrolase (periplasm, n-C18:0) | Cardiolipin (tetraoctadecanoyl, n-C18:0) + H2O => H+ + 1,2-dioctadecanoyl-sn-glycerol 3-phosphate + Phosphatidylglycerol (dioctadecanoyl, n-C18:0) | periplasm | - | - | -
Phosphatidate phosphatase (periplasmic, n-C18:0) | H2O + 1,2-dioctadecanoyl-sn-glycerol 3-phosphate => 1,2-Diacyl-sn-glycerol (dioctadecanoyl, n-C18:0) + Phosphate | periplasm | - | - | -
Phospholipase A2 (phosphatidate, n-C18:0) (periplasm) | H2O + 1,2-dioctadecanoyl-sn-glycerol 3-phosphate => 1-octadecanoyl-sn-glycerol 3-phosphate + H+ + Octadecanoate (n-C18:0) | periplasm | 3.1.1.4 | - | -
Lysophospholipase L1 (2-acylglycerophosphotidate, n-C18:0) (periplasm) | 1-octadecanoyl-sn-glycerol 3-phosphate + H2O => Glycerol 3-phosphate + H+ + Octadecanoate (n-C18:0) | periplasm | 3.1.1.5 | - | -
Cardiolipin synthase (periplasmic, n-C18:1) | 2 Phosphatidylglycerol (dioctadec-11-enoyl, n-C18:1) <=> Cardiolipin (tetraoctadec-11-enoyl, n-C18:1) + Glycerol | periplasm | - | - | -
Cardiolipin hydrolase (periplasm, n-C18:1) | Cardiolipin (tetraoctadec-11-enoyl, n-C18:1) + H2O => H+ + 1,2-dioctadec-11-enoyl-sn-glycerol 3-phosphate + Phosphatidylglycerol (dioctadec-11-enoyl, n-C18:1) | periplasm | - | - | -
Phosphatidate phosphatase (periplasmic, n-C18:1) | H2O + 1,2-dioctadec-11-enoyl-sn-glycerol 3-phosphate => 1,2-Diacyl-sn-glycerol (dioctadec-11-enoyl, n-C18:1) + Phosphate | periplasm | - | - | -
Phospholipase A2 (phosphatidate, n-C18:1) (periplasm) | H2O + 1,2-dioctadec-11-enoyl-sn-glycerol 3-phosphate => 1-octadec-11-enoyl-sn-glycerol 3-phosphate + H+ + Octadecenoate (n-C18:1) | periplasm | - | - | -
Lysophospholipase L1 (2-acylglycerophosphotidate, n-C18:1) (periplasm) | 1-octadec-11-enoyl-sn-glycerol 3-phosphate + H2O => Glycerol 3-phosphate + H+ + Octadecenoate (n-C18:1) | periplasm | - | - | -
Phosphatidylglycerol phosphate phosphatase (periplasm, n-C14:1) | H2O + Phosphatidylglycerophosphate (ditetradec-7-enoyl, n-C14:1) => Phosphatidylglycerol (ditetradec-7-enoyl, n-C14:1) + Phosphate | periplasm | - | - | -
Phospholipase A1 (phosphatidylglycerol, n-C14:1) (periplasm) | H2O + Phosphatidylglycerol (ditetradec-7-enoyl, n-C14:1) => 2-Acyl-sn-glycero-3-phosphoglycerol (n-C14:1) + H+ + Tetradecenoate (n-C14:1) | periplasm | - | - | -
Phospholipase A2 (phosphatidylglycerol, n-C14:1) (periplasm) | H2O + Phosphatidylglycerol (ditetradec-7-enoyl, n-C14:1) => 1-Acyl-sn-glycero-3-phosphoglycerol (n-C14:1) + H+ + Tetradecenoate (n-C14:1) | periplasm | - | - | -
Lysophospholipase L1 (2-acylglycerophosphoglycerol, n-C14:1) (periplasm) | 1-Acyl-sn-glycero-3-phosphoglycerol (n-C14:1) + H2O => Glycerophosphoglycerol + H+ + Tetradecenoate (n-C14:1) | periplasm | - | - | -
Glycerophosphodiester phosphodiesterase (Glycerophosphoglycerol) | Glycerophosphoglycerol + H2O => Glycerol + Glycerol 3-phosphate + H+ | periplasm | 3.1.4.46 | - | -
Phosphatidylglycerol phosphate phosphatase (periplasm, n-C16:0) | H2O + Phosphatidylglycerophosphate (dihexadecanoyl, n-C16:0) => Phosphatidylglycerol (dihexadecanoyl, n-C16:0) + Phosphate | periplasm | 3.1.3.27 | WP_081326496.1 | -
Phosphatidylglycerol phosphate phosphatase (periplasm, n-C16:1) | H2O + Phosphatidylglycerophosphate (dihexadec-9-enoyl, n-C16:1) => Phosphatidylglycerol (dihexadec-9-enoyl, n-C16:1) + Phosphate | periplasm | 3.1.3.27 | WP_081326496.1 | -
Phosphatidylglycerol phosphate phosphatase (periplasm, n-C18:0) | H2O + Phosphatidylglycerophosphate (dioctadecanoyl, n-C18:0) => Phosphatidylglycerol (dioctadecanoyl, n-C18:0) + Phosphate | periplasm | 3.1.3.27 | WP_081326496.1 | -
Phosphatidylglycerol phosphate phosphatase (periplasm, n-C18:1) | H2O + Phosphatidylglycerophosphate (dioctadec-11-enoyl, n-C18:1) => Phosphatidylglycerol (dioctadec-11-enoyl, n-C18:1) + Phosphate | periplasm | 3.1.3.27 | WP_081326496.1 | -
Phospholipase A1 (phosphatidylethanolamine, n-C12:0) (periplasm) | H2O + Phosphatidylethanolamine (didodecanoyl, n-C12:0) => 2-Acyl-sn-glycero-3-phosphoethanolamine (n-C12:0) + Dodecanoate (n-C12:0) + H+ | periplasm | - | - | -
Phospholipase A1 (phosphatidylethanolamine, n-C18:1) (periplasm) | H2O + Phosphatidylethanolamine (dioctadec-11-enoyl, n-C18:1) => 2-Acyl-sn-glycero-3-phosphoethanolamine (n-C18:1) + H+ + Octadecenoate (n-C18:1) | periplasm | - | - | -
Phospholipase A2 (phosphatidylethanolamine, n-C16:0) (periplasm) | H2O + Phosphatidylethanolamine (dihexadecanoyl, n-C16:0) => 1-Acyl-sn-glycero-3-phosphoethanolamine (n-C16:0) + H+ + Hexadecanoate (n-C16:0) | periplasm | - | - | -
Lysophospholipase L1 (2-acylglycerophosphoethanolamine, n-C16:0) (periplasm) | 1-Acyl-sn-glycero-3-phosphoethanolamine (n-C16:0) + H2O => Sn-Glycero-3-phosphoethanolamine + H+ + Hexadecanoate (n-C16:0) | periplasm | - | - | -
Phospholipase A2 (phosphatidylethanolamine, n-C18:0) (periplasm) | H2O + Phosphatidylethanolamine (dioctadecanoyl, n-C18:0) => 1-Acyl-sn-glycero-3-phosphoethanolamine (n-C18:0) + H+ + Octadecanoate (n-C18:0) | periplasm | - | - | -
Lysophospholipase L1 (2-acylglycerophosphoethanolamine, n-C18:0) (periplasm) | 1-Acyl-sn-glycero-3-phosphoethanolamine (n-C18:0) + H2O => Sn-Glycero-3-phosphoethanolamine + H+ + Octadecanoate (n-C18:0) | periplasm | - | - | -
Sulfite reductase | 5 H+ + 3 NADH + Sulfite => 3 H2O + Hydrogen sulfide + 3 NAD+ | cytosol | - | - | -